Pathway: Glycine, serine and threonine metabolism - Nocardioides faecalis
KEGG pathway nfc00260
Organism: Nocardioides faecalis (Prokaryotes > Bacteria > Actinomycetota > Nocardioides)
Projected from a reference pathway through KEGG orthologs, so not all of it need apply to this organism.
Class: Metabolism > Amino acid metabolism

[Threonine biosynthesis, aspartate => homoserine => threonine (module M00018, complete in this genome)]
(1) L-Aspartate => 4-Phospho-L-aspartate. ATP + L-Aspartate <=> ADP + 4-Phospho-L-aspartate (R00480, EC 2.7.2.4). Catalysed by aspartate kinase: KG111_01465.
(2) 4-Phospho-L-aspartate => L-Aspartate 4-semialdehyde. L-Aspartate 4-semialdehyde + Orthophosphate + NADP+ <=> 4-Phospho-L-aspartate + NADPH + H+ (R02291, EC 1.2.1.11). Catalysed by aspartate-semialdehyde dehydrogenase: KG111_01470.
(3) L-Aspartate 4-semialdehyde <=> L-Homoserine. L-Homoserine + NAD+ <=> L-Aspartate 4-semialdehyde + NADH + H+ (R01773, EC 1.1.1.3). Catalysed by homoserine dehydrogenase: KG111_11585. Alternatively: L-Homoserine + NADP+ <=> L-Aspartate 4-semialdehyde + NADPH + H+ (R01775, EC 1.1.1.3). Catalysed by homoserine dehydrogenase: KG111_11585.
(4) L-Homoserine => O-Phospho-L-homoserine. ATP + L-Homoserine <=> ADP + O-Phospho-L-homoserine (R01771, EC 2.7.1.39). Catalysed by homoserine kinase: KG111_11575.
(5) O-Phospho-L-homoserine => L-Threonine. O-Phospho-L-homoserine + H2O <=> L-Threonine + Orthophosphate (R01466, EC 4.2.3.1). Catalysed by threonine synthase: KG111_03530, KG111_11580.

[Serine biosynthesis, glycerate-3P => serine (module M00020, complete in this genome)]
(1) 3-Phospho-D-glycerate <=> 3-Phosphonooxypyruvate. 3-Phospho-D-glycerate + NAD+ <=> 3-Phosphonooxypyruvate + NADH + H+ (R01513, EC 1.1.1.95). Catalysed by D-3-phosphoglycerate dehydrogenase / 2-oxoglutarate reductase: serA (KG111_04570).
(2) 3-Phosphonooxypyruvate <=> O-Phospho-L-serine. O-Phospho-L-serine + 2-Oxoglutarate <=> 3-Phosphonooxypyruvate + L-Glutamate (R04173, EC 2.6.1.52). Catalysed by phosphoserine aminotransferase: KG111_02435.
(3) O-Phospho-L-serine => L-Serine. O-Phospho-L-serine + H2O <=> L-Serine + Orthophosphate (R00582, EC 3.1.3.3). Catalysed by phosphoserine phosphatase: serB (KG111_08980).

[Glycine cleavage system (module M00621, complete in this genome)]
(1) Glycine + Lipoylprotein <=> [Protein]-S8-aminomethyldihydrolipoyllysine + CO2 (R03425, EC 1.4.4.2). Catalysed by glycine cleavage system P protein (glycine dehydrogenase): gcvP (KG111_09565).
(2) [Protein]-S8-aminomethyldihydrolipoyllysine + Tetrahydrofolate <=> Dihydrolipoylprotein + 5,10-Methylenetetrahydrofolate + Ammonia (R04125, EC 2.1.2.10). Catalysed by glycine cleavage system T protein (aminomethyltransferase): KG111_07325.
(3) Dihydrolipoylprotein => Lipoylprotein. Dihydrolipoylprotein + NAD+ <=> Lipoylprotein + NADH + H+ (R03815, EC 1.8.1.4). Catalysed by dihydrolipoyl dehydrogenase: lpdA (KG111_03830).
(4) From the substrate of step 2: Glycine + Tetrahydrofolate => Ammonia + 5,10-Methylenetetrahydrofolate. Glycine + Tetrahydrofolate + NAD+ <=> 5,10-Methylenetetrahydrofolate + Ammonia + CO2 + NADH + H+ (R01221, EC 1.4.1.27). Catalysed by glycine cleavage system P protein (glycine dehydrogenase): gcvP; dihydrolipoyl dehydrogenase: lpdA; glycine cleavage system T protein (aminomethyltransferase): KG111_07325; glycine cleavage system H protein: gcvH (KG111_09590).

[Further reactions]
Glycine <=> L-Serine. 5,10-Methylenetetrahydrofolate + Glycine + H2O <=> Tetrahydrofolate + L-Serine (R00945, EC 2.1.2.1). Catalysed by glycine hydroxymethyltransferase: KG111_07545.
L-Serine => Pyruvate. L-Serine <=> Pyruvate + Ammonia (R00220, EC 4.3.1.19). Catalysed by threonine dehydratase: ilvA (KG111_16270).
L-Serine + L-Homocysteine => L-Cystathionine. L-Serine + L-Homocysteine <=> L-Cystathionine + H2O (R01290, EC 4.2.1.22). Catalysed by cystathionine beta-synthase: KG111_12620.
Betaine aldehyde => Betaine. Betaine aldehyde + NAD+ + H2O <=> Betaine + NADH + 2 H+ (R02565, EC 1.2.1.8). Catalysed by betaine-aldehyde dehydrogenase: KG111_06815, KG111_00760.
Betaine aldehyde => Betaine. Betaine aldehyde + NADP+ + H2O <=> Betaine + NADPH + 2 H+ (R02566, EC 1.2.1.8). Catalysed by betaine-aldehyde dehydrogenase: KG111_06815, KG111_00760.
L-2,4-Diaminobutanoate => 1,3-Diaminopropane. L-2,4-Diaminobutanoate <=> 1,3-Diaminopropane + CO2 (R07650, EC 4.1.1.86). Catalysed by L-2,4-diaminobutyrate decarboxylase: KG111_00640.
L-Threonine <=> Glycine. L-Threonine <=> Glycine + Acetaldehyde (R00751, EC 4.1.2.48). Catalysed by threonine aldolase: KG111_10960.
Glycine <=> L-Allothreonine. L-Allothreonine <=> Glycine + Acetaldehyde (R06171, EC 4.1.2.48). Catalysed by threonine aldolase: KG111_10960.
L-Threonine => 2-Oxobutanoate. L-Threonine <=> 2-Oxobutanoate + Ammonia (R00996, EC 4.3.1.19). Catalysed by threonine dehydratase: ilvA.
L-Serine <=> D-Serine (R00589, EC 5.1.1.10). Catalysed by amino-acid racemase: KG111_15330.
L-Serine => L-Cysteine. L-Serine + Hydrogen sulfide <=> L-Cysteine + H2O (R00891, EC 4.2.1.22). Catalysed by cystathionine beta-synthase: KG111_12620.
L-Serine => L-Tryptophan. L-Serine + Indoleglycerol phosphate <=> L-Tryptophan + D-Glyceraldehyde 3-phosphate + H2O (R02722, EC 4.2.1.20). Catalysed by tryptophan synthase alpha chain: KG111_10620; tryptophan synthase beta chain: trpB (KG111_10625).
D-Glycerate => 2-Phospho-D-glycerate. D-Glycerate + ATP <=> 2-Phospho-D-glycerate + ADP (R08572, EC 2.7.1.165). Catalysed by glycerate 2-kinase: KG111_11230.
2-Phospho-D-glycerate <=> 3-Phospho-D-glycerate (R01518, EC 5.4.2.11). Catalysed by 2,3-bisphosphoglycerate-dependent phosphoglycerate mutase: KG111_15290.

[Modules complete in this genome]
Serine biosynthesis, glycerate-3P => serine (M00020)
Threonine biosynthesis, aspartate => homoserine => threonine (M00018)
Glycine cleavage system (M00621)
